FMN biosynthesis in Xenorhabdus bovienii str. kraussei Quebec

Class: Cofactor biosynthesis. Proteins placed by automatic annotation (unreviewed entries).

Sub-pathway: FMN from riboflavin (ATP route)
Step 1 of 1: riboflavin kinase (EC 2.7.1.26); FAD synthase (EC 2.7.7.2). Genes: ribF (XBKQ1_580023, A0A077PLN9)
  riboflavin + ATP = FMN + ADP + H(+) [RHEA:14357]
  FMN + ATP + H(+) = FAD + diphosphate [RHEA:17237]
